Purine nucleoside salvage in Streptococcus agalactiae

Class: Purine metabolism. Proteins placed by automatic annotation (unreviewed entries).

Member: purine-nucleoside phosphorylase (EC 2.4.2.1). Genes: Q8RP80
  a purine 2'-deoxy-D-ribonucleoside + phosphate = a purine nucleobase + 2-deoxy-alpha-D-ribose 1-phosphate [RHEA:36431]
